Pathway: Mismatch repair - Alicyclobacillus acidocaldarius subsp. acidocaldarius DSM 446
KEGG pathway aac03430
Organism: Alicyclobacillus acidocaldarius subsp. acidocaldarius DSM 446 (Prokaryotes > Bacteria > Bacilli > Alicyclobacillus)
The steps and any description are KEGG's general ones. This genome's genes are matched to them by orthology.
Class: Genetic Information Processing > Replication and repair

[Genes]
  Aaci_1486: DNA mismatch repair protein MutS [K03555]
  Aaci_2125: MutS2 family protein [K07456]
  Aaci_1487: DNA mismatch repair protein MutL [K03572]
  Aaci_0083: conserved hypothetical protein [K03657; EC 5.6.2.4]
  Aaci_0682: ATP-dependent DNA helicase PcrA [K03657; EC 5.6.2.4]
  Aaci_0875: conserved hypothetical protein [K03657; EC 5.6.2.4]
  Aaci_0959: UvrD/REP helicase [K03657; EC 5.6.2.4]
  Aaci_1715: UvrD/REP helicase [K03657; EC 5.6.2.4]
  Aaci_3023: UvrD/REP helicase [K03657; EC 5.6.2.4]
  Aaci_1776: exodeoxyribonuclease VII, large subunit [K03601; EC 3.1.11.6]
  Aaci_1775: exodeoxyribonuclease VII, small subunit [K03602; EC 3.1.11.6]
  Aaci_0498: DNA polymerase III, epsilon subunit [K10857; EC 3.1.11.-]
  Aaci_1099: DNA polymerase III, epsilon subunit [K10857; EC 3.1.11.-]
  Aaci_1500: DNA polymerase III, epsilon subunit [K10857; EC 3.1.11.-]
  Aaci_2099: single-stranded-DNA-specific exonuclease RecJ [K07462; EC 3.1.-.-]
  Aaci_2929: single-strand binding protein [K03111]
  Aaci_3011: single-strand binding protein [K03111]
  Aaci_2356: DNA polymerase III, alpha subunit [K02337; EC 2.7.7.7]
  Aaci_1427: DNA polymerase III, alpha subunit [K03763; EC 2.7.7.7]
  Aaci_0002: DNA polymerase III, beta subunit [K02338; EC 2.7.7.7]
  Aaci_0484: DNA polymerase III, beta subunit [K02338; EC 2.7.7.7]
  Aaci_1087: DNA polymerase III, beta subunit [K02338; EC 2.7.7.7]
  Aaci_3005: DNA polymerase III, beta subunit [K02338; EC 2.7.7.7]
  Aaci_0106: DNA polymerase III, subunits gamma and tau [K02343; EC 2.7.7.7]
  Aaci_2007: DNA polymerase III, delta subunit [K02340; EC 2.7.7.7]
  Aaci_0123: DNA polymerase III gamma/tau subunits-like protein [K02341; EC 2.7.7.7]
  Aaci_2465: Exonuclease RNase T and DNA polymerase III [K02342; EC 2.7.7.7]
  Aaci_0683: DNA ligase, NAD-dependent [K01972; EC 6.5.1.2]
  Aaci_0539: DNA adenine methylase [K06223; EC 2.1.1.72]
  Aaci_1136: DNA adenine methylase [K06223; EC 2.1.1.72]
  Aaci_1163: D12 class N6 adenine-specific DNA methyltransferase [K06223; EC 2.1.1.72]
  Aaci_2656: DNA adenine methylase [K06223; EC 2.1.1.72]
